Hexose metabolism in Sphingomonas aerophila

Class: Carbohydrate metabolism. Proteins placed by automatic annotation (unreviewed entries).

Member: aldose 1-epimerase (EC 5.1.3.3). Genes: FHS94_001204 (A0A7W9BC97), FHS94_001800 (A0A7W9BDI0), FHS94_002489 (A0A7W9BEU1)
  alpha-D-glucose = beta-D-glucose [RHEA:10264]
